MapMan bin: Carbohydrate metabolism > starch metabolism > degradation > hydrolysis and phosphorolysis > starch-debranching activities
Species: Marchantia polymorpha
Database: MapMan bin assignment (PLAZA 5.0)
Identifier: 3.2.3.3.2
Parent bin: Carbohydrate metabolism > starch metabolism > degradation > hydrolysis and phosphorolysis
Child terms with annotated genes: Carbohydrate metabolism > starch metabolism > degradation > hydrolysis and phosphorolysis > starch-debranching activities > isoamylase (ISA3) (1); Carbohydrate metabolism > starch metabolism > degradation > hydrolysis and phosphorolysis > starch-debranching activities > pullulanase (PU1) (1)

Carbohydrate metabolism > starch metabolism > degradation > hydrolysis and phosphorolysis > starch-debranching activities > isoamylase (ISA3) (1):
Mapoly0118s0006

Carbohydrate metabolism > starch metabolism > degradation > hydrolysis and phosphorolysis > starch-debranching activities > pullulanase (PU1) (1):
Mapoly0043s0011
